One subsystem of AGORA2 Anaerostipes hadrus ERR2221199, a genome-scale metabolic model of Anaerostipes hadrus ERR2221199, version 2.01: 166 reactions and 28 genes (part 1 of 2).

reaction | equation | compartment | EC | gene rule | PMID
14-methyl-hexa-decanoyl-ACP[acyl-carrier-protein] transferase | 14-methyl-hexa-decanoyl-ACP + Coenzyme A <-> acyl carrier protein + fa12coa,Anteiso-C17:0 CoA Anteisoheptadecanoyl-CoA | cytosol | 2.3.1.180 | ERR2221199.contigs.RAST.CDS.789 | -
2-methylbutanoyl-CoA[acyl-carrier-protein] transferase | 2-methylbutanoyl-CoA(4-) + acyl carrier protein <-> 2-methylbutanoyl-ACP,2-methylbutyryl-ACP + Coenzyme A | cytosol | 2.3.1.180 | ERR2221199.contigs.RAST.CDS.789 | -
12-methyl-tetra-decanoyl-ACP[acyl-carrier-protein] transferase | 12-methyl-tetra-decanoyl-ACP + Coenzyme A <-> acyl carrier protein + fa4coa,Anteiso-C15:0 CoA Anteisopentadecanoyl-CoA | cytosol | 2.3.1.180 | ERR2221199.contigs.RAST.CDS.789 | -
2-methylpropionyl-CoA[acyl-carrier-protein] transferase | acyl carrier protein + isobutyryl-CoA(4-) <-> 2-methylpropionyl-ACP,isobutyryl-ACP + Coenzyme A | cytosol | 2.3.1.180 | ERR2221199.contigs.RAST.CDS.789 | -
14-methyl-pentadecanoyl-ACP[acyl-carrier-protein] transferase | 14-methyl-pentadecanoyl-ACP + Coenzyme A <-> acyl carrier protein + fa6coa,Iso-C16:0 CoA Isohexadecanoyl-CoA | cytosol | 2.3.1.180 | ERR2221199.contigs.RAST.CDS.789 | -
15-methyl-hexa-decanoyl-ACP[acyl-carrier-protein] transferase | 15-methyl-hexa-decanoyl-ACP + Coenzyme A <-> acyl carrier protein + fa11coa, Iso-C17:0 CoA Isoheptadecanoyl-CoA | cytosol | 2.3.1.180 | ERR2221199.contigs.RAST.CDS.789 | -
13-methyl-tetra-decanoyl-ACP[acyl-carrier-protein] transferase | 13-methyl-tetra-decanoyl-ACP + Coenzyme A <-> acyl carrier protein + fa3coa,Iso-C15:0 CoA Isopentadecanoyl-CoA | cytosol | 2.3.1.180 | ERR2221199.contigs.RAST.CDS.789 | -
12-methyl-tridecanoyl-ACP[acyl-carrier-protein] transferase | 12-methyl-tridecanoyl-ACP + Coenzyme A <-> acyl carrier protein + fa1coa,Iso-C14:0 CoA Isotetradecanoyl-CoA | cytosol | 2.3.1.180 | ERR2221199.contigs.RAST.CDS.789 | -
3-methylbutanoyl-CoA[acyl-carrier-protein] transferase | acyl carrier protein + Isovaleryl-CoA <-> 3-methylbutanoyl-ACP,isovaleryl-ACP + Coenzyme A | cytosol | 2.3.1.180 | ERR2221199.contigs.RAST.CDS.789 | -
hexadecanoyl-ACP[acyl-carrier-protein] transferase | Coenzyme A + Palmitoyl-ACP (n-C16:0ACP) <-> acyl carrier protein + Palmitoyl-CoA (n-C16:0CoA) | cytosol | 2.3.1.180 | ERR2221199.contigs.RAST.CDS.789 | -
stearyl-ACP[acyl-carrier-protein] transferase | Coenzyme A + Octadecanoyl-ACP (n-C18:0ACP) <-> acyl carrier protein + Stearoyl-CoA (n-C18:0CoA) | cytosol | 2.3.1.180 | ERR2221199.contigs.RAST.CDS.789 | -
tetradecanoyl-ACP[acyl-carrier-protein] transferase | Coenzyme A + Myristoyl-ACP (n-C14:0ACP) <-> acyl carrier protein + Tetradecanoyl-CoA (n-C14:0CoA) | cytosol | 2.3.1.180 | ERR2221199.contigs.RAST.CDS.789 | -
myristoyl-1-acylglycerol-3-phosphate O-acyltransferase | 1-tetradecanoyl-sn-glycerol 3-phosphate + Tetradecanoyl-CoA (n-C14:0CoA) -> Coenzyme A + 1,2-ditetradecanoyl-sn-glycerol 3-phosphate | cytosol | 2.3.1.51 | ERR2221199.contigs.RAST.CDS.1031 | -
CDP-diacylglycerol synthetase (n-C14:0) | CTP + proton + 1,2-ditetradecanoyl-sn-glycerol 3-phosphate -> CDP-1,2-ditetradecanoylglycerol + Diphosphate | cytosol | 2.7.7.41 | ERR2221199.contigs.RAST.CDS.1231 | -
Phosphatidylglycerol synthase (n-C14:0) | CDP-1,2-ditetradecanoylglycerol + Glycerol 3-phosphate -> CMP + proton + Phosphatidylglycerophosphate (ditetradecanoyl, n-C14:0) | cytosol | 2.7.8.5 | ERR2221199.contigs.RAST.CDS.1972 or ERR2221199.contigs.RAST.CDS.1293 | -
phosphatidylglycerol phosphate phosphatase (n-C14:0) | Water + Phosphatidylglycerophosphate (ditetradecanoyl, n-C14:0) -> Phosphatidylglycerol (ditetradecanoyl, n-C14:0) + hydrogenphosphate | cytosol | 3.1.3.27 | ERR2221199.contigs.RAST.CDS.3122 | -
myristoyl-cardiolipin synthase | 2 Phosphatidylglycerol (ditetradecanoyl, n-C14:0) <-> cardiolipin (tetratetradecanoyl, n-C14:0) + Glycerol | cytosol | 2.7.8.- | ERR2221199.contigs.RAST.CDS.1554 or ERR2221199.contigs.RAST.CDS.1979 | -
palmitoyl-cardiolipin synthase | 2 Phosphatidylglycerol (dihexadecanoyl, n-C16:0) <-> cardiolipin (tetrahexadecanoyl, n-C16:0) + Glycerol | cytosol | 2.7.8.- | ERR2221199.contigs.RAST.CDS.1554 or ERR2221199.contigs.RAST.CDS.1979 | -
stearoyl-cardiolipin synthase | 2 Phosphatidylglycerol (dioctadecanoyl, n-C18:0) <-> cardiolipin (tetraoctadecanoyl, n-C18:0) + Glycerol | cytosol | 2.7.8.- | ERR2221199.contigs.RAST.CDS.1979 or ERR2221199.contigs.RAST.CDS.1554 | -
anteisopentadecanoyl-cardiolipin synthase | 2 Phosphatidylglycerol (12-methyl-tetradecanoyl, anteiso-C15) <-> cardiolipin (12-methyl-tetradecanoyl, anteiso-C15) + Glycerol | cytosol | 2.7.8.- | ERR2221199.contigs.RAST.CDS.1979 or ERR2221199.contigs.RAST.CDS.1554 | -
anteisoheptadecanoyl-cardiolipin synthase | 2 Phosphatidylglycerol (14-methyl-hexadecanoyl, anteiso-C17) <-> cardiolipin (14-methyl-hexadecanoyl, anteiso-C17) + Glycerol | cytosol | 2.7.8.- | ERR2221199.contigs.RAST.CDS.1979 or ERR2221199.contigs.RAST.CDS.1554 | -
isotetradecanoyl-cardiolipin synthase | 2 Phosphatidylglycerol (12-methyltridecanoyl, iso-C14) <-> cardiolipin (12-methyl-tridecanoyl, iso-C14) + Glycerol | cytosol | 2.7.8.- | ERR2221199.contigs.RAST.CDS.1979 or ERR2221199.contigs.RAST.CDS.1554 | -
isopentadecanoyl-cardiolipin synthase | 2 Phosphatidylglycerol (13-methyltetradecanoyl, iso-C15) <-> cardiolipin (13-methyl-tetradecanoyl, iso-C15) + Glycerol | cytosol | 2.7.8.- | ERR2221199.contigs.RAST.CDS.1554 or ERR2221199.contigs.RAST.CDS.1979 | -
isohexadecanoyl-cardiolipin synthase | 2 Phosphatidylglycerol (14-methylpentadecanoyl, iso-C16) <-> cardiolipin (14-methyl-pentadecanoyl, iso-C16) + Glycerol | cytosol | 2.7.8.- | ERR2221199.contigs.RAST.CDS.1979 or ERR2221199.contigs.RAST.CDS.1554 | -
isoheptadecanoyl-cardiolipin synthase | 2 Phosphatidylglycerol (15-methyl-hexadecanoyl, iso-C17) <-> cardiolipin (15-methyl-hexadecanoyl, iso-C17) + Glycerol | cytosol | 2.7.8.- | ERR2221199.contigs.RAST.CDS.1554 or ERR2221199.contigs.RAST.CDS.1979 | -
Glycerol dehydrogenase | Glycerol + Nicotinamide adenine dinucleotide -> glycerone + proton + Nicotinamide adenine dinucleotide - reduced | cytosol | 1.1.1.6 | ERR2221199.contigs.RAST.CDS.1899 or ERR2221199.contigs.RAST.CDS.257 or ERR2221199.contigs.RAST.CDS.1665 | -
dihydroxyacetone kinase | ATP + glycerone -> ADP + Dihydroxyacetone phosphate + proton | cytosol | 2.7.1.29 | ERR2221199.contigs.RAST.CDS.862 or (ERR2221199.contigs.RAST.CDS.861 or ERR2221199.contigs.RAST.CDS.2647) | -
Glycerol-3-Phosphate Dehydrogenase (NAD) | Glycerol 3-phosphate + Nicotinamide adenine dinucleotide <-> Dihydroxyacetone phosphate + proton + Nicotinamide adenine dinucleotide - reduced | cytosol | 1.1.1.94 | ERR2221199.contigs.RAST.CDS.2444 or ERR2221199.contigs.RAST.CDS.2218 | -
Glycerol Kinase | ATP + Glycerol -> ADP + Glycerol 3-phosphate + proton | cytosol | 2.7.1.30 | ERR2221199.contigs.RAST.CDS.2217 | -
glycerol-3-phosphate acyltransferase (C12:0) | Dodecanoyl-ACP (n-C12:0ACP) + Glycerol 3-phosphate -> 1-acyl-sn-glycerol 3-phosphate(2-) + acyl carrier protein | cytosol | 2.3.1.15 | ERR2221199.contigs.RAST.CDS.2347 and ERR2221199.contigs.RAST.CDS.2445 | -
1-tetradecanoyl-sn-glycerol 3-phosphate O-acyltransferase (n-C12:0) | 1-acyl-sn-glycerol 3-phosphate(2-) + Dodecanoyl-ACP (n-C12:0ACP) -> acyl carrier protein + 1,2-didodecanoyl-sn-glycerol 3-phosphate | cytosol | 2.3.1.51 | ERR2221199.contigs.RAST.CDS.1031 | -
CDP-diacylglycerol synthetase (n-C12:0) | CTP + proton + 1,2-didodecanoyl-sn-glycerol 3-phosphate -> CDP-1,2-didodecanoylglycerol + Diphosphate | cytosol | 2.7.7.41 | ERR2221199.contigs.RAST.CDS.1231 | -
Phosphatidylglycerol synthase (n-C12:0) | CDP-1,2-didodecanoylglycerol + Glycerol 3-phosphate -> CMP + proton + Phosphatidylglycerophosphate (didodecanoyl, n-C12:0) | cytosol | 2.7.8.5 | ERR2221199.contigs.RAST.CDS.1293 or ERR2221199.contigs.RAST.CDS.1972 | -
phosphatidylglycerol phosphate phosphatase (n-C14:0) | Water + Phosphatidylglycerophosphate (didodecanoyl, n-C12:0) -> Phosphatidylglycerol (didodecanoyl, n-C12:0) + hydrogenphosphate | cytosol | 3.1.3.27 | ERR2221199.contigs.RAST.CDS.3122 | -
Phosphatidylserine syntase (n-C12:0) | CDP-1,2-didodecanoylglycerol + L-serine -> CMP + proton + phosphatidylserine (didodecanoyl, n-C12:0) | cytosol | 2.7.8.8 | ERR2221199.contigs.RAST.CDS.2983 | -
Phosphatidylserine decarboxylase (n-C12:0) | proton + phosphatidylserine (didodecanoyl, n-C12:0) -> Carbon dioxide + phosphatidylethanolamine (didodecanoyl, n-C12:0) | cytosol | 4.1.1.65 | ERR2221199.contigs.RAST.CDS.2982 | -
Lysophospholipase L1 (2-acylglycerophosphotidate, n-C12:0) | 1-acyl-sn-glycerol 3-phosphate(2-) + Water -> laurate + Glycerol 3-phosphate + proton | cytosol | 3.1.1.5 | ERR2221199.contigs.RAST.CDS.2534 or ERR2221199.contigs.RAST.CDS.366 | -
glycerol-3-phosphate acyltransferase (C14:0) | Glycerol 3-phosphate + Myristoyl-ACP (n-C14:0ACP) -> 1-tetradecanoyl-sn-glycerol 3-phosphate + acyl carrier protein | cytosol | 2.3.1.15 | ERR2221199.contigs.RAST.CDS.2347 and ERR2221199.contigs.RAST.CDS.2445 | -
1-tetradecanoyl-sn-glycerol 3-phosphate O-acyltransferase (n-C14:0) | 1-tetradecanoyl-sn-glycerol 3-phosphate + Myristoyl-ACP (n-C14:0ACP) -> acyl carrier protein + 1,2-ditetradecanoyl-sn-glycerol 3-phosphate | cytosol | 2.3.1.51 | ERR2221199.contigs.RAST.CDS.1031 | -
Lysophospholipase L1 (2-acylglycerophosphotidate, n-C14:0) | 1-tetradecanoyl-sn-glycerol 3-phosphate + Water -> Glycerol 3-phosphate + proton + tetradecanoate (n-C14:0) | cytosol | 3.1.1.5 | ERR2221199.contigs.RAST.CDS.366 or ERR2221199.contigs.RAST.CDS.2534 | -
glycerol-3-phosphate acyltransferase (C14:1) | Glycerol 3-phosphate + cis-tetradec-7-enoyl-[acyl-carrier protein] (n-C14:1) -> 1-tetradec-7-enoyl-sn-glycerol 3-phosphate + acyl carrier protein | cytosol | 2.3.1.15 | ERR2221199.contigs.RAST.CDS.2445 and ERR2221199.contigs.RAST.CDS.2347 | -
1-tetradec-7-enoyl-sn-glycerol 3-phosphate O-acyltransferase (n-C14:1) | 1-tetradec-7-enoyl-sn-glycerol 3-phosphate + cis-tetradec-7-enoyl-[acyl-carrier protein] (n-C14:1) -> acyl carrier protein + 1,2-ditetradec-7-enoyl-sn-glycerol 3-phosphate | cytosol | 2.3.1.51 | ERR2221199.contigs.RAST.CDS.1031 | -
CDP-diacylglycerol synthetase (n-C14:1) | CTP + proton + 1,2-ditetradec-7-enoyl-sn-glycerol 3-phosphate -> CDP-1,2-ditetradec-7-enoylglycerol + Diphosphate | cytosol | 2.7.7.41 | ERR2221199.contigs.RAST.CDS.1231 | -
Phosphatidylglycerol synthase (n-C14:1) | CDP-1,2-ditetradec-7-enoylglycerol + Glycerol 3-phosphate -> CMP + proton + Phosphatidylglycerophosphate (ditetradec-7-enoyl, n-C14:1) | cytosol | 2.7.8.5 | ERR2221199.contigs.RAST.CDS.1293 or ERR2221199.contigs.RAST.CDS.1972 | -
phosphatidylglycerol phosphate phosphatase (n-C14:1) | Water + Phosphatidylglycerophosphate (ditetradec-7-enoyl, n-C14:1) -> Phosphatidylglycerol (ditetradec-7-enoyl, n-C14:1) + hydrogenphosphate | cytosol | 3.1.3.27 | ERR2221199.contigs.RAST.CDS.3122 | -
Phosphatidylserine syntase (n-C14:1) | CDP-1,2-ditetradec-7-enoylglycerol + L-serine -> CMP + proton + phosphatidylserine (ditetradec-7-enoyl, n-C14:1) | cytosol | 2.7.8.8 | ERR2221199.contigs.RAST.CDS.2983 | -
Phosphatidylserine decarboxylase (n-C14:1) | proton + phosphatidylserine (ditetradec-7-enoyl, n-C14:1) -> Carbon dioxide + phosphatidylethanolamine (ditetradec-7-enoyl, n-C14:1) | cytosol | 4.1.1.65 | ERR2221199.contigs.RAST.CDS.2982 | -
Lysophospholipase L1 (2-acylglycerophosphotidate, n-C14:1) | 1-tetradec-7-enoyl-sn-glycerol 3-phosphate + Water -> Glycerol 3-phosphate + proton + tetradecenoate (n-C14:1) | cytosol | 3.1.1.5 | ERR2221199.contigs.RAST.CDS.2534 or ERR2221199.contigs.RAST.CDS.366 | -
glycerol-3-phosphate acyltransferase (C16:0) | Glycerol 3-phosphate + Palmitoyl-ACP (n-C16:0ACP) -> 1-hexadecanoyl-sn-glycerol 3-phosphate + acyl carrier protein | cytosol | 2.3.1.15 | ERR2221199.contigs.RAST.CDS.2347 and ERR2221199.contigs.RAST.CDS.2445 | -
palmitoyl-1-acylglycerol-3-phosphate O-acyltransferase | 1-hexadecanoyl-sn-glycerol 3-phosphate + Palmitoyl-CoA (n-C16:0CoA) -> Coenzyme A + 1,2-dihexadecanoyl-sn-glycerol 3-phosphate | cytosol | 2.3.1.51 | ERR2221199.contigs.RAST.CDS.1031 | -
CDP-diacylglycerol synthetase (n-C16:0) | CTP + proton + 1,2-dihexadecanoyl-sn-glycerol 3-phosphate -> CDP-1,2-dihexadecanoylglycerol + Diphosphate | cytosol | 2.7.7.41 | ERR2221199.contigs.RAST.CDS.1231 | -
Phosphatidylglycerol synthase (n-C16:0) | CDP-1,2-dihexadecanoylglycerol + Glycerol 3-phosphate -> CMP + proton + Phosphatidylglycerophosphate (dihexadecanoyl, n-C16:0) | cytosol | 2.7.8.5 | ERR2221199.contigs.RAST.CDS.1972 or ERR2221199.contigs.RAST.CDS.1293 | -
phosphatidylglycerol phosphate phosphatase (n-C16:0) | Water + Phosphatidylglycerophosphate (dihexadecanoyl, n-C16:0) -> Phosphatidylglycerol (dihexadecanoyl, n-C16:0) + hydrogenphosphate | cytosol | 3.1.3.27 | ERR2221199.contigs.RAST.CDS.3122 | -
Phosphatidylserine syntase (n-C16:0) | CDP-1,2-dihexadecanoylglycerol + L-serine -> CMP + proton + phosphatidylserine (dihexadecanoyl, n-C16:0) | cytosol | 2.7.8.8 | ERR2221199.contigs.RAST.CDS.2983 | -
Phosphatidylserine decarboxylase (n-C16:0) | proton + phosphatidylserine (dihexadecanoyl, n-C16:0) -> Carbon dioxide + phosphatidylethanolamine (dihexadecanoyl, n-C16:0) | cytosol | 4.1.1.65 | ERR2221199.contigs.RAST.CDS.2982 | -
1-hexadecanoyl-sn-glycerol 3-phosphate O-acyltransferase (n-C16:0) | 1-hexadecanoyl-sn-glycerol 3-phosphate + Palmitoyl-ACP (n-C16:0ACP) -> acyl carrier protein + 1,2-dihexadecanoyl-sn-glycerol 3-phosphate | cytosol | 2.3.1.51 | ERR2221199.contigs.RAST.CDS.1031 | -
Lysophospholipase L1 (2-acylglycerophosphotidate, n-C16:0) | 1-hexadecanoyl-sn-glycerol 3-phosphate + Water -> Glycerol 3-phosphate + proton + Hexadecanoate (n-C16:0) | cytosol | 3.1.1.5 | ERR2221199.contigs.RAST.CDS.366 or ERR2221199.contigs.RAST.CDS.2534 | -
glycerol-3-phosphate acyltransferase (C16:1) | Glycerol 3-phosphate + cis-hexadec-9-enoyl-[acyl-carrier protein] (n-C16:1) -> 1-hexadec-9-enoyl-sn-glycerol 3-phosphate + acyl carrier protein | cytosol | 2.3.1.15 | ERR2221199.contigs.RAST.CDS.2445 and ERR2221199.contigs.RAST.CDS.2347 | -
1-hexadec-7-enoyl-sn-glycerol 3-phosphate O-acyltransferase (n-C16:1) | 1-hexadec-9-enoyl-sn-glycerol 3-phosphate + cis-hexadec-9-enoyl-[acyl-carrier protein] (n-C16:1) -> acyl carrier protein + 1,2-dihexadec-9-enoyl-sn-glycerol 3-phosphate | cytosol | 2.3.1.51 | ERR2221199.contigs.RAST.CDS.1031 | -
CDP-diacylglycerol synthetase (n-C16:1) | CTP + proton + 1,2-dihexadec-9-enoyl-sn-glycerol 3-phosphate -> CDP-1,2-dihexadec-9-enoylglycerol + Diphosphate | cytosol | 2.7.7.41 | ERR2221199.contigs.RAST.CDS.1231 | -
Phosphatidylglycerol synthase (n-C16:1) | CDP-1,2-dihexadec-9-enoylglycerol + Glycerol 3-phosphate -> CMP + proton + Phosphatidylglycerophosphate (dihexadec-9-enoyl, n-C16:1) | cytosol | 2.7.8.5 | ERR2221199.contigs.RAST.CDS.1972 or ERR2221199.contigs.RAST.CDS.1293 | -
phosphatidylglycerol phosphate phosphatase (n-C16:1) | Water + Phosphatidylglycerophosphate (dihexadec-9-enoyl, n-C16:1) -> Phosphatidylglycerol (dihexadec-9-enoyl, n-C16:1) + hydrogenphosphate | cytosol | 3.1.3.27 | ERR2221199.contigs.RAST.CDS.3122 | -
Phosphatidylserine syntase (n-C16:1) | CDP-1,2-dihexadec-9-enoylglycerol + L-serine -> CMP + proton + phosphatidylserine (dihexadec-9-enoyl, n-C16:1) | cytosol | 2.7.8.8 | ERR2221199.contigs.RAST.CDS.2983 | -
Phosphatidylserine decarboxylase (n-C16:1) | proton + phosphatidylserine (dihexadec-9-enoyl, n-C16:1) -> Carbon dioxide + phosphatidylethanolamine (dihexadec-9enoyl, n-C16:1) | cytosol | 4.1.1.65 | ERR2221199.contigs.RAST.CDS.2982 | -
Lysophospholipase L1 (2-acylglycerophosphotidate, n-C16:1) | 1-hexadec-9-enoyl-sn-glycerol 3-phosphate + Water -> Glycerol 3-phosphate + proton + Hexadecenoate (n-C16:1) | cytosol | 3.1.1.5 | ERR2221199.contigs.RAST.CDS.366 or ERR2221199.contigs.RAST.CDS.2534 | -
glycerol-3-phosphate acyltransferase (C18:0) | Glycerol 3-phosphate + Octadecanoyl-ACP (n-C18:0ACP) -> 1-octadecanoyl-sn-glycerol 3-phosphate + acyl carrier protein | cytosol | 2.3.1.15 | ERR2221199.contigs.RAST.CDS.2347 and ERR2221199.contigs.RAST.CDS.2445 | -
stearoyl-1-acylglycerol-3-phosphate O-acyltransferase | 1-octadecanoyl-sn-glycerol 3-phosphate + Stearoyl-CoA (n-C18:0CoA) -> Coenzyme A + 1,2-dioctadecanoyl-sn-glycerol 3-phosphate | cytosol | 2.3.1.51 | ERR2221199.contigs.RAST.CDS.1031 | -
CDP-diacylglycerol synthetase (n-C18:0) | CTP + proton + 1,2-dioctadecanoyl-sn-glycerol 3-phosphate -> CDP-1,2-dioctadecanoylglycerol + Diphosphate | cytosol | 2.7.7.41 | ERR2221199.contigs.RAST.CDS.1231 | -
Phosphatidylglycerol synthase (n-C18:0) | CDP-1,2-dioctadecanoylglycerol + Glycerol 3-phosphate -> CMP + proton + Phosphatidylglycerophosphate (dioctadecanoyl, n-C18:0) | cytosol | 2.7.8.5 | ERR2221199.contigs.RAST.CDS.1972 or ERR2221199.contigs.RAST.CDS.1293 | -
phosphatidylglycerol phosphate phosphatase (n-C18:0) | Water + Phosphatidylglycerophosphate (dioctadecanoyl, n-C18:0) -> Phosphatidylglycerol (dioctadecanoyl, n-C18:0) + hydrogenphosphate | cytosol | 3.1.3.27 | ERR2221199.contigs.RAST.CDS.3122 | -
Phosphatidylserine syntase (n-C18:0) | CDP-1,2-dioctadecanoylglycerol + L-serine -> CMP + proton + phosphatidylserine (dioctadecanoyl, n-C18:0) | cytosol | 2.7.8.8 | ERR2221199.contigs.RAST.CDS.2983 | -
Phosphatidylserine decarboxylase (n-C18:0) | proton + phosphatidylserine (dioctadecanoyl, n-C18:0) -> Carbon dioxide + phosphatidylethanolamine (dioctadecanoyl, n-C18:0) | cytosol | 4.1.1.65 | ERR2221199.contigs.RAST.CDS.2982 | -
1-octadecanoyl-sn-glycerol 3-phosphate O-acyltransferase (n-C18:0) | 1-octadecanoyl-sn-glycerol 3-phosphate + Octadecanoyl-ACP (n-C18:0ACP) -> acyl carrier protein + 1,2-dioctadecanoyl-sn-glycerol 3-phosphate | cytosol | 2.3.1.51 | ERR2221199.contigs.RAST.CDS.1031 | -
Lysophospholipase L1 (2-acylglycerophosphotidate, n-C18:0) | 1-octadecanoyl-sn-glycerol 3-phosphate + Water -> Glycerol 3-phosphate + proton + octadecanoate (n-C18:0) | cytosol | 3.1.1.5 | ERR2221199.contigs.RAST.CDS.366 or ERR2221199.contigs.RAST.CDS.2534 | -
glycerol-3-phosphate acyltransferase (C18:1) | Glycerol 3-phosphate + cis-octadec-11-enoyl-[acyl-carrier protein] (n-C18:1) -> 1-octadec-11-enoyl-sn-glycerol 3-phosphate + acyl carrier protein | cytosol | 2.3.1.15 | ERR2221199.contigs.RAST.CDS.2445 and ERR2221199.contigs.RAST.CDS.2347 | -
1-octadec-7-enoyl-sn-glycerol 3-phosphate O-acyltransferase (n-C18:1) | 1-octadec-11-enoyl-sn-glycerol 3-phosphate + cis-octadec-11-enoyl-[acyl-carrier protein] (n-C18:1) -> acyl carrier protein + 1,2-dioctadec-11-enoyl-sn-glycerol 3-phosphate | cytosol | 2.3.1.51 | ERR2221199.contigs.RAST.CDS.1031 | -
CDP-diacylglycerol synthetase (n-C18:1) | CTP + proton + 1,2-dioctadec-11-enoyl-sn-glycerol 3-phosphate -> CDP-1,2-dioctadec-11-enoylglycerol + Diphosphate | cytosol | 2.7.7.41 | ERR2221199.contigs.RAST.CDS.1231 | -
Phosphatidylglycerol synthase (n-C18:1) | CDP-1,2-dioctadec-11-enoylglycerol + Glycerol 3-phosphate -> CMP + proton + Phosphatidylglycerophosphate (dioctadec-11-enoyl, n-C18:1) | cytosol | 2.7.8.5 | ERR2221199.contigs.RAST.CDS.1972 or ERR2221199.contigs.RAST.CDS.1293 | -
phosphatidylglycerol phosphate phosphatase (n-C18:1) | Water + Phosphatidylglycerophosphate (dioctadec-11-enoyl, n-C18:1) -> Phosphatidylglycerol (dioctadec-11-enoyl, n-C18:1) + hydrogenphosphate | cytosol | 3.1.3.27 | ERR2221199.contigs.RAST.CDS.3122 | -
Phosphatidylserine syntase (n-C18:1) | CDP-1,2-dioctadec-11-enoylglycerol + L-serine -> CMP + proton + phosphatidylserine (dioctadec-11-enoyl, n-C18:1) | cytosol | 2.7.8.8 | ERR2221199.contigs.RAST.CDS.2983 | -
Phosphatidylserine decarboxylase (n-C18:1) | proton + phosphatidylserine (dioctadec-11-enoyl, n-C18:1) -> Carbon dioxide + phosphatidylethanolamine (dioctadec-11-enoyl, n-C18:1) | cytosol | 4.1.1.65 | ERR2221199.contigs.RAST.CDS.2982 | -
Lysophospholipase L1 (2-acylglycerophosphotidate, n-C18:1) | 1-octadec-11-enoyl-sn-glycerol 3-phosphate + Water -> Glycerol 3-phosphate + proton + octadecenoate (n-C18:1) | cytosol | 3.1.1.5 | ERR2221199.contigs.RAST.CDS.366 or ERR2221199.contigs.RAST.CDS.2534 | -
anteisopentadecanoyl-glycerol-3-phosphate O-acyltransferase | fa4coa,Anteiso-C15:0 CoA Anteisopentadecanoyl-CoA + Glycerol 3-phosphate + proton -> 1-anteisopentadecanoyl-sn-glycerol 3-phosphate (12-methyl-tetradecanoyl, anteiso-C15) + Coenzyme A | cytosol | 2.3.1.15 | ERR2221199.contigs.RAST.CDS.2347 and ERR2221199.contigs.RAST.CDS.2445 | -
anteisopentadecanoyl-1-acylglycerol-3-phosphate O-acyltransferase | 1-anteisopentadecanoyl-sn-glycerol 3-phosphate (12-methyl-tetradecanoyl, anteiso-C15) + fa4coa,Anteiso-C15:0 CoA Anteisopentadecanoyl-CoA -> Coenzyme A + proton + 1,2-dianteisopentadecanoyl-sn-glycerol 3-phosphate (12-methyl-tetradecanoyl, anteiso-C15) | cytosol | 2.3.1.51 | ERR2221199.contigs.RAST.CDS.1031 | -
anteisopentadecanoyl-phosphatidate cytidylyltransferase | CTP + proton + 1,2-dianteisopentadecanoyl-sn-glycerol 3-phosphate (12-methyl-tetradecanoyl, anteiso-C15) -> CDP-1,2-dianteisopentadecanoylglycerol (12-methyl-tetradecanoyl, anteiso-C15) + Diphosphate | cytosol | 2.7.7.41 | ERR2221199.contigs.RAST.CDS.1231 | -
anteisopentadecanoyl-CDPdiacylglycerolsn-glycerol-3-phosphate 3-phosphatidyltransferase | CDP-1,2-dianteisopentadecanoylglycerol (12-methyl-tetradecanoyl, anteiso-C15) + Glycerol 3-phosphate -> CMP + proton + Phosphatidylglycerophosphate (12-methyl-tetradecanoyl, anteiso-C15) | cytosol | 2.7.8.5 | ERR2221199.contigs.RAST.CDS.1293 or ERR2221199.contigs.RAST.CDS.1972 | -
anteisopentadecanoyl-Phosphatidylglycerophosphate phosphohydrolase | Water + Phosphatidylglycerophosphate (12-methyl-tetradecanoyl, anteiso-C15) -> Phosphatidylglycerol (12-methyl-tetradecanoyl, anteiso-C15) + hydrogenphosphate | cytosol | 3.1.3.27 | ERR2221199.contigs.RAST.CDS.3122 | -
anteisopentadecanoyl-CDPdiacylglycerol-serine O-phosphatidyltransferase | CDP-1,2-dianteisopentadecanoylglycerol (12-methyl-tetradecanoyl, anteiso-C15) + L-serine -> CMP + proton + Phosphatidylserine (12-methyl-tetradecanoyl, anteiso-C15) | cytosol | 2.7.8.8 | ERR2221199.contigs.RAST.CDS.2983 | -
anteisopentadecanoyl-phosphatidylserine decarboxylase | proton + Phosphatidylserine (12-methyl-tetradecanoyl, anteiso-C15) -> Carbon dioxide + Phosphatidylethanolamine (12-methyl-tetradecanoyl, anteiso-C15) | cytosol | 4.1.1.65 | ERR2221199.contigs.RAST.CDS.2982 | -

Subsystem: Glycerophospholipid metabolism